A KEGG organism pathway
Organism: Solenopsis invicta (red fire ant) (Eukaryotes > Animals > Insects > Hymenoptera)
Projected from a reference pathway through KEGG orthologs, so not all of it need apply to this organism.

Interactions and regulation (reference wiring, genes placed by orthology)
Key: -> activation, -| inhibition, => induced expression, =| repressed expression, --- binding, -+- dissociation, ..> indirect effect, -/- lost interaction, ... state change.
Galphaq/Gbeta76C/Ggamma30A -> Plc21C/105193187 [PLCB]/105194901 [PLCB]
Plc21C/105193187 [PLCB]/105194901 [PLCB] -> Diacylglycerol; D-myo-Inositol 1,4,5-trisphosphate
Arachidonate -> trp
Calcium cation ..> trp

Genes
Galphaq (105197512): guanine nucleotide-binding protein G(q) subunit alpha isoform X1 [K04634]
Gbeta76C (105201581): guanine nucleotide-binding protein subunit beta-2 [K07972]
Ggamma30A (105205228): guanine nucleotide-binding protein subunit gamma-e [K04547]
105193187: 1-phosphatidylinositol 4,5-bisphosphate phosphodiesterase [K05858; EC 3.1.4.11]
105194901: 1-phosphatidylinositol 4,5-bisphosphate phosphodiesterase isoform X1 [K05858; EC 3.1.4.11]
Plc21C (105200207): 1-phosphatidylinositol 4,5-bisphosphate phosphodiesterase classes I and II isoform X1 [K05858; EC 3.1.4.11]
trp (105195295): transient receptor potential protein isoform X1 [K04967]

The pathway described above: Phototransduction - fly - Solenopsis invicta (red fire ant)
KEGG pathway soc04745
Class: Organismal Systems > Sensory system
